Streptomycin biosynthesis - Sphingomonas sabuli
KEGG pathway ssau00521
Organism: Sphingomonas sabuli (Prokaryotes > Bacteria > Alphaproteobacteria > Sphingomonas)
Genes are placed on KEGG's reference pathway by orthology. The organism may not use every step.
Only part of this genome's gene assignments is listed here.
Class: Metabolism > Biosynthesis of other secondary metabolites

[dTDP-L-Rha biosynthesis, Glc-1P => dTDP-L-Rha (module M00793, complete in this genome)]
1. D-Glucose 1-phosphate => dTDP-glucose. dTTP + D-Glucose 1-phosphate <=> Diphosphate + dTDP-glucose (R02328, EC 2.7.7.24). Catalysed by glucose-1-phosphate thymidylyltransferase: rfbA (H8M03_05675).
2. dTDP-glucose => dTDP-4-oxo-6-deoxy-D-glucose. dTDP-glucose <=> dTDP-4-oxo-6-deoxy-D-glucose + H2O (R06513, EC 4.2.1.46). Catalysed by dTDP-glucose 4,6-dehydratase: rfbB (H8M03_05665).
3. dTDP-4-oxo-6-deoxy-D-glucose <=> dTDP-4-dehydro-beta-L-rhamnose (R06514, EC 5.1.3.13). Catalysed by dTDP-4-dehydrorhamnose 3,5-epimerase: rfbC (H8M03_05660).
4. dTDP-4-dehydro-beta-L-rhamnose => dTDP-L-rhamnose. dTDP-L-rhamnose + NADP+ <=> dTDP-4-dehydro-beta-L-rhamnose + NADPH + H+ (R02777, EC 1.1.1.133). Catalysed by dTDP-4-dehydrorhamnose reductase: rfbD (H8M03_05670).

[Modules complete in this genome]
* dTDP-L-Rha biosynthesis, Glc-1P => dTDP-L-Rha (M00793)
